Organism: Triticum aestivum
Source: MapMan bin assignment (PLAZA 5.0)

Genes assigned to this bin (3):
- LOC123052629 (E3 ubiquitin protein ligase RIN2)
- LOC123044811 (E3 ubiquitin protein ligase RIN2)
- LOC123188480 (E3 ubiquitin protein ligase RIN2)

MapMan bin: Protein homeostasis > ubiquitin-proteasome system > ubiquitin-fold protein conjugation > ubiquitin conjugation (ubiquitylation) > ubiquitin-ligase E3 activities > RING-domain E3 ligase activities > RING-H2-class ligase activities > ubiquitin protein ligase (RIN)
Identifier: 19.2.2.1.4.3.3.5
Parent bin: Protein homeostasis > ubiquitin-proteasome system > ubiquitin-fold protein conjugation > ubiquitin conjugation (ubiquitylation) > ubiquitin-ligase E3 activities > RING-domain E3 ligase activities > RING-H2-class ligase activities
